EMBL GEMs Turneriella parva DSM 21527: Methylglyoxal Metabolism
Organism: Turneriella parva DSM 21527
4 reactions and 5 genes.
The model file names no subsystems; reactions are grouped by the subsystem or pathway that their identifiers have in BiGG, VMH, KEGG or MetaCyc, so a group may be only a fragment of its pathway.

reaction | equation | compartment | EC | gene rule | PMID
Methylglyoxal synthase | Dihydroxyacetone phosphate -> Methylglyoxal + Phosphate | cytosol | 4.2.3.3 | WP_014804089.1 (can also be spontaneous) | -
Aldose reductase (methylglyoxal) | H+ + Methylglyoxal + NADPH -> Acetol + NADP+ | cytosol | 1.1.1.- | WP_014803128.1 or WP_083847876.1 | -
Lactoylglutathione lyase | Reduced glutathione + Methylglyoxal -> (R)-S-Lactoylglutathione | cytosol | 4.4.1.5 | WP_014802223.1 | -
Hydroxyacylglutathione hydrolase | H2O + (R)-S-Lactoylglutathione -> Reduced glutathione + H+ + D-Lactate | cytosol | 3.1.2.6 | WP_014804913.1 | -